Exopolysaccharide biosynthesis - Desulfomicrobium sp. ZS1
KEGG pathway desu00543
Organism: Desulfomicrobium sp. ZS1 (Prokaryotes > Bacteria > Thermodesulfobacteriota > Desulfomicrobium)
Projected from a reference pathway through KEGG orthologs, so not all of it need apply to this organism.
Class: Metabolism > Glycan biosynthesis and metabolism

## Genes
- NLA06_05370: undecaprenyl-phosphate glucose phosphotransferase [K03606; EC 2.7.8.31]
- NLA06_05655: serine acetyltransferase [K00640; EC 2.3.1.30]
